Pyridoxal 5'-phosphate salvage in Aquicella lusitana

Class: Cofactor metabolism. Proteins placed by automatic annotation (unreviewed entries).

Sub-pathway: pyridoxal 5'-phosphate from pyridoxine 5'-phosphate
Step 1 of 1: pyridoxal 5'-phosphate synthase (EC 1.4.3.5). Genes: pdxH (C8D86_11616, A0A370GE40)
  pyridoxine 5'-phosphate + O2 = pyridoxal 5'-phosphate + H2O2 [RHEA:15149]
  pyridoxamine 5'-phosphate + O2 + H2O = pyridoxal 5'-phosphate + H2O2 + NH4(+) [RHEA:15817]
